# RNA processing > RNA modification > mRNA methylation > adenosine N6-methylation > adenosine N6-methyltransferase complex > regulatory component FIP37

Organism: Daucus carota
Source: MapMan bin assignment (PLAZA 5.0)

Genes assigned to this bin (1):
- DCAR_026161

Identifier: 16.5.8.1.1.3
Parent bin: RNA processing > RNA modification > mRNA methylation > adenosine N6-methylation > adenosine N6-methyltransferase complex
